Citric Acid Cycle in Algicola sagamiensis DSM 14643
Subsystem of EMBL GEMs Algicola sagamiensis DSM 14643, a genome-scale metabolic model of Algicola sagamiensis DSM 14643. It holds 11 reactions and 17 genes.
The model file names no subsystems; reactions are grouped by the subsystem or pathway that their identifiers have in BiGG, VMH, KEGG or MetaCyc, so a group may be only a fragment of its pathway.

reaction | equation | compartment | EC | gene rule | PMID
FUM: Fumarase | Fumarate + H2O <-> L-Malate | cytosol | 4.2.1.2 | WP_018693362.1 or WP_026317884.1 | -
MDH: Malate dehydrogenase | L-Malate + NAD+ <-> H+ + NADH + Oxaloacetate | cytosol | 1.1.1.37 | WP_018691209.1 or WP_018692436.1 | -
CS: Citrate synthase | Acetyl-CoA + H2O + Oxaloacetate -> Citrate + CoA + H+ | cytosol | 2.3.3.3 | WP_018691731.1 | -
ACONT: Aconitase | Citrate <-> Isocitrate | cytosol | 4.2.1.3 | WP_026317870.1 | -
ACONTb: Aconitase (half-reaction B, Isocitrate hydro-lyase) | Cis-Aconitate + H2O <-> Isocitrate | cytosol | 4.2.1.3 | WP_026317870.1 | -
ICDHyr: Isocitrate dehydrogenase (NADP) | Isocitrate + NADP+ <-> 2-Oxoglutarate + CO2 + NADPH | cytosol | 1.1.1.42 | WP_026317891.1 | -
AKGDH: 2-Oxogluterate dehydrogenase | 2-Oxoglutarate + CoA + NAD+ -> CO2 + NADH + Succinyl-CoA | cytosol | 2.3.1.61 | WP_018691725.1 and WP_018692420.1 and WP_026317785.1 | -
SUCOAS: Succinyl-CoA synthetase (ADP-forming) | ATP + CoA + Succinate <-> ADP + Phosphate + Succinyl-CoA | cytosol | 6.2.1.5 | WP_018691723.1 and WP_018691724.1 | -
ACONTa: Aconitase (half-reaction A, Citrate hydro-lyase) | Citrate <-> Cis-Aconitate + H2O | cytosol | 4.2.1.3 | WP_026317870.1 | -
CITL: Citrate lyase | Citrate -> Acetate + Oxaloacetate | cytosol | 4.1.3.6 | WP_018691931.1 | -
SUCD1: Succinate dehydrogenase | FADH2 + Fumarate -> FAD + Succinate | cytosol | 1.3.5.1 | WP_018691727.1 and WP_018691728.1 and WP_018691729.1 and WP_018691730.1 | -